Tetrahydrofolate biosynthesis in Cylindrospermum stagnale PCC 7417

Class: Cofactor biosynthesis. Proteins placed by automatic annotation (unreviewed entries).

Sub-pathway: 2-amino-4-hydroxy-6-hydroxymethyl-7,8-dihydropteridine diphosphate from 7,8-dihydroneopterin triphosphate
Step 3 of 4: dihydroneopterin aldolase (EC 4.1.2.25). Genes: Cylst_4900 (K9X5N4)
  7,8-dihydroneopterin = 6-hydroxymethyl-7,8-dihydropterin + glycolaldehyde [RHEA:10540]
Step 4 of 4: 2-amino-4-hydroxy-6-hydroxymethyldihydropteridine diphosphokinase (EC 2.7.6.3). Genes: Cylst_2691 (K9WYI8)
  6-hydroxymethyl-7,8-dihydropterin + ATP = (7,8-dihydropterin-6-yl)methyl diphosphate + AMP + H(+) [RHEA:11412]

Sub-pathway: 7,8-dihydrofolate from 2-amino-4-hydroxy-6-hydroxymethyl-7,8-dihydropteridine diphosphate and 4-aminobenzoate
Step 1 of 2: dihydropteroate synthase (EC 2.5.1.15). Genes: Cylst_4506 (K9X1U3)
  (7,8-dihydropterin-6-yl)methyl diphosphate + 4-aminobenzoate = 7,8-dihydropteroate + diphosphate [RHEA:19949]

Not placed at a step:
Other members. Genes: Cylst_0455 (K9WQX9)
